# One carbon pool by folate - Christiangramia flava
KEGG pathway gfl00670
Organism: Christiangramia flava (Prokaryotes > Bacteria > Bacteroidota > Christiangramia)
The steps and any description are KEGG's general ones. This genome's genes are matched to them by orthology.
Class: Metabolism > Metabolism of cofactors and vitamins

Methionine degradation (module M00035, partly present)
Step 1: L-Methionine => S-Adenosyl-L-methionine. Orthophosphate + Diphosphate + S-Adenosyl-L-methionine <=> ATP + L-Methionine + H2O (R00177, EC 2.5.1.6). Catalysed by S-adenosylmethionine synthetase: GRFL_2100.
Step 2: S-Adenosyl-L-methionine => S-Adenosyl-L-homocysteine. Reaction R04858. No gene is listed for this step.
Step 3: S-Adenosyl-L-homocysteine => L-Homocysteine. S-Adenosyl-L-homocysteine + H2O <=> Adenosine + L-Homocysteine (R00192, EC 3.13.2.1). Catalysed by adenosylhomocysteinase: GRFL_1162.
Step 4: L-Serine + L-Homocysteine => L-Cystathionine. L-Serine + L-Homocysteine <=> L-Cystathionine + H2O (R01290, EC 4.2.1.22). Catalysed by cystathionine beta-synthase: GRFL_2427, GRFL_3525.

C1-unit interconversion, prokaryotes (module M00140, partly present)
Step 1: Tetrahydrofolate <=> 5,10-Methylenetetrahydrofolate. 5,10-Methylenetetrahydrofolate + Glycine + H2O <=> Tetrahydrofolate + L-Serine (R00945, EC 2.1.2.1). Catalysed by glycine hydroxymethyltransferase: GRFL_2549.
Step 2: 5,10-Methylenetetrahydrofolate <=> 5,10-Methenyltetrahydrofolate. 5,10-Methylenetetrahydrofolate + NADP+ <=> 5,10-Methenyltetrahydrofolate + NADPH (R01220, EC 1.5.1.5). Catalysed by methylenetetrahydrofolate dehydrogenase (NADP+) / methenyltetrahydrofolate cyclohydrolase: GRFL_0756.
Step 3: 5,10-Methenyltetrahydrofolate <=> 10-Formyltetrahydrofolate. 5,10-Methenyltetrahydrofolate + H2O <=> 10-Formyltetrahydrofolate + H+ (R01655, EC 3.5.4.9). Catalysed by methylenetetrahydrofolate dehydrogenase (NADP+) / methenyltetrahydrofolate cyclohydrolase: GRFL_0756.
Step 4: 10-Formyltetrahydrofolate <=> Tetrahydrofolate. Reaction R00943. No gene is listed for this step.

Further reactions
* 5-Methyltetrahydrofolate <=> Tetrahydrofolate. 5-Methyltetrahydrofolate + L-Homocysteine <=> Tetrahydrofolate + L-Methionine (R00946, EC 2.1.1.13). Catalysed by 5-methyltetrahydrofolate--homocysteine methyltransferase: GRFL_2114, GRFL_2115.
* Tetrahydrofolate <=> 5,10-Methylenetetrahydrofolate. [Protein]-S8-aminomethyldihydrolipoyllysine + Tetrahydrofolate <=> Dihydrolipoylprotein + 5,10-Methylenetetrahydrofolate + Ammonia (R04125, EC 2.1.2.10). Catalysed by glycine cleavage system T protein (aminomethyltransferase): GRFL_3188.
* 5,10-Methylenetetrahydrofolate <=> Dihydrofolate. dUMP + 5,10-Methylenetetrahydrofolate <=> Dihydrofolate + dTMP (R02101, EC 2.1.1.45). Catalysed by thymidylate synthase: GRFL_2073.
* Dihydrofolate <=> Tetrahydrofolate. Tetrahydrofolate + NAD+ <=> Dihydrofolate + NADH + H+ (R00936, EC 1.5.1.3). Catalysed by dihydrofolate reductase: GRFL_2064.
* Dihydrofolate <=> Tetrahydrofolate. Tetrahydrofolate + NADP+ <=> Dihydrofolate + NADPH + H+ (R00939, EC 1.5.1.3). Catalysed by dihydrofolate reductase: GRFL_2064.
* 5,10-Methylenetetrahydrofolate => 5-Methyltetrahydrofolate. 5-Methyltetrahydrofolate + NAD+ <=> 5,10-Methylenetetrahydrofolate + NADH + H+ (R07168, EC 1.5.1.54). Catalysed by methylenetetrahydrofolate reductase (NADH): GRFL_2116.
* 5,10-Methenyltetrahydrofolate => Folinic acid. Folinic acid <=> 5,10-Methenyltetrahydrofolate + H2O (R02300, EC 2.1.2.10). Catalysed by glycine cleavage system T protein (aminomethyltransferase): GRFL_3188.
* Folinic acid => 5,10-Methenyltetrahydrofolate. ATP + Folinic acid + H+ <=> ADP + Orthophosphate + 5,10-Methenyltetrahydrofolate (R02301, EC 6.3.3.2). Catalysed by 5-formyltetrahydrofolate cyclo-ligase: GRFL_1260.
* 5,10-Methenyltetrahydrofolate => Tetrahydrofolate. 5'-Phosphoribosylglycinamide + 5,10-Methenyltetrahydrofolate + H2O <=> 5'-Phosphoribosyl-N-formylglycinamide + Tetrahydrofolate (R04326, EC 2.1.2.2). Catalysed by phosphoribosylglycinamide formyltransferase 1: GRFL_1490.
* 10-Formyltetrahydrofolate <=> Tetrahydrofolate. 10-Formyltetrahydrofolate + 5'-Phosphoribosylglycinamide <=> Tetrahydrofolate + 5'-Phosphoribosyl-N-formylglycinamide (R04325, EC 2.1.2.2). Catalysed by phosphoribosylglycinamide formyltransferase 1: GRFL_1490.
* 10-Formyltetrahydrofolate <=> Tetrahydrofolate. 10-Formyltetrahydrofolate + 1-(5'-Phosphoribosyl)-5-amino-4-imidazolecarboxamide <=> Tetrahydrofolate + 1-(5'-Phosphoribosyl)-5-formamido-4-imidazolecarboxamide (R04560, EC 2.1.2.3). Catalysed by phosphoribosylaminoimidazolecarboxamide formyltransferase / IMP cyclohydrolase: GRFL_0991.
* Folate => Tetrahydrofolate. Tetrahydrofolate + 2 NAD+ <=> Folate + 2 NADH + 2 H+ (R00937, EC 1.5.1.3). Catalysed by dihydrofolate reductase: GRFL_2064.
* Folate => Tetrahydrofolate. Tetrahydrofolate + 2 NADP+ <=> Folate + 2 NADPH + 2 H+ (R00940, EC 1.5.1.3). Catalysed by dihydrofolate reductase: GRFL_2064.
* Folate <=> Dihydrofolate. Dihydrofolate + NAD+ <=> Folate + NADH + H+ (R02235, EC 1.5.1.3). Catalysed by dihydrofolate reductase: GRFL_2064.
* Folate <=> Dihydrofolate. Dihydrofolate + NADP+ <=> Folate + NADPH + H+ (R02236, EC 1.5.1.3). Catalysed by dihydrofolate reductase: GRFL_2064.

Other genes on the map
* GRFL_0826: Glycine dehydrogenase [decarboxylating] (glycine cleavage system P protein) [K00281; EC 1.4.4.2]
* GRFL_0226: Dihydrolipoamide dehydrogenase of 2-oxoglutarate dehydrogenase [K00382; EC 1.8.1.4]
* GRFL_3427: Dihydrolipoamide dehydrogenase of 2-oxoglutarate dehydrogenase [K00382; EC 1.8.1.4]
* GRFL_3601: Dihydrolipoamide dehydrogenase of branched-chain alpha-keto acid dehydrogenase [K00382; EC 1.8.1.4]
* GRFL_1969: Glycine cleavage system H protein [K02437]

Modules complete in this genome
* Glycine cleavage system (M00621)
